MapMan bin: Vesicle trafficking > post-Golgi trafficking > target membrane fusion > regulation > regulatory protein (TMS)
Species: Cardamine hirsuta
Database: MapMan bin assignment (PLAZA 5.0)
Identifier: 22.3.5.2.3
Parent bin: Vesicle trafficking > post-Golgi trafficking > target membrane fusion > regulation

Genes assigned to this bin (2):
- CARHR207690
- CARHR243900
